Organism: Haloarcula japonica DSM 6131. Proteins placed by automatic annotation (unreviewed entries).

Sub-pathway: chorismate from D-erythrose 4-phosphate and phosphoenolpyruvate
Step 3 of 7: 3-dehydroquinate dehydratase (EC 4.2.1.10). Genes: aroD (C444_04707, M0LKV1)
  3-dehydroquinate = 3-dehydroshikimate + H2O [RHEA:21096]
Step 4 of 7: shikimate dehydrogenase (NADP(+)) (EC 1.1.1.25). Genes: aroE (C444_11410, M0LDV0)
  shikimate + NADP(+) = 3-dehydroshikimate + NADPH + H(+) [RHEA:17737]
Step 5 of 7: shikimate kinase (EC 2.7.1.71). Genes: aroK (C444_11185, M0LDQ8)
  shikimate + ATP = 3-phosphoshikimate + ADP + H(+) [RHEA:13121]
Step 6 of 7: 3-phosphoshikimate 1-carboxyvinyltransferase (EC 2.5.1.19). Genes: aroA (C444_13812, M0LD37)
  3-phosphoshikimate + phosphoenolpyruvate = 5-O-(1-carboxyvinyl)-3-phosphoshikimate + phosphate [RHEA:21256]
Step 7 of 7: chorismate synthase (EC 4.2.3.5). Genes: aroC (C444_13817, M0L8J0)
  5-O-(1-carboxyvinyl)-3-phosphoshikimate = chorismate + phosphate [RHEA:21020]

Pathway: chorismate biosynthesis (metabolic intermediate biosynthesis) in Haloarcula japonica DSM 6131.
